Organism: Jeotgalibacillus proteolyticus. Proteins placed by automatic annotation (unreviewed entries).

Member: pyridoxal 5'-phosphate synthase (glutamine hydrolyzing) (EC 4.3.3.6). Genes: pdxS (C4B60_21155, A0A2S5G636)
  aldehydo-D-ribose 5-phosphate + D-glyceraldehyde 3-phosphate + L-glutamine = pyridoxal 5'-phosphate + L-glutamate + phosphate + 3 H2O + H(+) [RHEA:31507]
Member: pyridoxal 5'-phosphate synthase (glutamine hydrolyzing) (EC 4.3.3.6); glutaminase (EC 3.5.1.2). Genes: pdxT (C4B60_21150, A0A2S5G611)
  aldehydo-D-ribose 5-phosphate + D-glyceraldehyde 3-phosphate + L-glutamine = pyridoxal 5'-phosphate + L-glutamate + phosphate + 3 H2O + H(+) [RHEA:31507]
  L-glutamine + H2O = L-glutamate + NH4(+) [RHEA:15889]

Pathway: pyridoxal 5'-phosphate biosynthesis (cofactor biosynthesis) in Jeotgalibacillus proteolyticus.
